Organism: Hanseniaspora osmophila. Proteins placed by automatic annotation (unreviewed entries).

Other members. Genes: AWRI3579_g3214 (A0A1E5R7J2)

Pathway: FMN biosynthesis (cofactor biosynthesis) in Hanseniaspora osmophila.
